A KEGG organism pathway
Organism: Endosymbiont 'TC1' of Trimyema compressum (Prokaryotes > Bacteria > other Bacillota > unclassified Bacillota)
Projected from a reference pathway through KEGG orthologs, so not all of it need apply to this organism.
Only part of this genome's gene assignments is listed here.

Reactions:
di-trans,poly-cis-Undecaprenyl diphosphate => di-trans,poly-cis-Undecaprenyl phosphate. di-trans,poly-cis-Undecaprenyl diphosphate + H2O <=> di-trans,poly-cis-Undecaprenyl phosphate + Orthophosphate (R05627, EC 3.6.1.27). Catalysed by undecaprenyl-diphosphatase: AZF37_08165; undecaprenyl-diphosphatase: AZF37_02785.
UDP-N-acetyl-D-glucosamine + di-trans,poly-cis-Undecaprenyl phosphate => N-Acetyl-alpha-D-glucosaminyl-diphospho-ditrans,octacis-undecaprenol. UDP-N-acetyl-D-glucosamine + di-trans,poly-cis-Undecaprenyl phosphate <=> N-Acetyl-alpha-D-glucosaminyl-diphospho-ditrans,octacis-undecaprenol + UMP (R12859, EC 2.7.8.33). Catalysed by UDP-GlcNAc:undecaprenyl-phosphate/decaprenyl-phosphate GlcNAc-1-phosphate transferase: AZF37_01835.
N-Acetyl-alpha-D-glucosaminyl-diphospho-ditrans,octacis-undecaprenol + UDP-N-acetyl-D-mannosamine => N-Acetyl-beta-D-mannosaminyl-(1->4)-N-acetyl-alpha-D-glucosaminyl-diphospho-ditrans,octacis-undecaprenol. UDP-N-acetyl-D-mannosamine + N-Acetyl-alpha-D-glucosaminyl-diphospho-ditrans,octacis-undecaprenol <=> N-Acetyl-beta-D-mannosaminyl-(1->4)-N-acetyl-alpha-D-glucosaminyl-diphospho-ditrans,octacis-undecaprenol + UDP (R06129, EC 2.4.1.187). Catalysed by N-acetylglucosaminyldiphosphoundecaprenol N-acetyl-beta-D-mannosaminyltransferase: AZF37_00170.
UDP-D-glucose + 1,2-Diacyl-sn-glycerol => beta-Glc-DAG. UDP-D-glucose + 1,2-Diacyl-sn-glycerol <=> UDP + beta-Glc-DAG (R12898, EC 2.4.1.315). Catalysed by processive 1,2-diacylglycerol beta-glucosyltransferase: AZF37_06775.
UDP-D-glucose + beta-Glc-DAG => Glc2-DAG. UDP-D-glucose + beta-Glc-DAG <=> UDP + Glc2-DAG (R12899, EC 2.4.1.315). Catalysed by processive 1,2-diacylglycerol beta-glucosyltransferase: AZF37_06775.

Name of this pathway: Teichoic acid biosynthesis - Endosymbiont 'TC1' of Trimyema compressum
KEGG pathway ett00552
Class: Metabolism > Glycan biosynthesis and metabolism

Teichoic acids (TAs) are a class of cell surface glycopolymers found in the cell wall of Gram-positive bacteria. They are anionic polymers consisting of glycerol phosphate (GroP) or ribitol phosphate (RboP) repeat units linked by phosphodiester bonds. There are two types of teichoic acids: wall teichoic acid (WTA), which is attached to peptidoglycan by a disaccharide linkage unit, and lipoteichoic acid (LTA), which is attached to the plasma membrane by the Glc-DAG anchor. The repat units of both WTA and LTA may further be modified by glycosyl residues and/or D-alanine esters, generating structural variations.
